Organism: Streptomyces griseorubiginosus. Proteins placed by automatic annotation (unreviewed entries).

Other members. Genes: AQJ54_18350 (A0A101S313)

Pathway: methylamine degradation (one-carbon metabolism) in Streptomyces griseorubiginosus.
